Organism: Helianthus annuus
Source: MapMan bin assignment (PLAZA 5.0)

Genes assigned to this bin (3):
- HanXRQChr12g0383641
- HanXRQChr12g0371591
- HanXRQChr17g0569881

MapMan bin: Protein biosynthesis > ribosome biogenesis > small ribosomal subunit (SSU) > SSU proteome > component RPS27a
Identifier: 17.1.3.1.29
Parent bin: Protein biosynthesis > ribosome biogenesis > small ribosomal subunit (SSU) > SSU proteome
